1-deoxy-D-xylulose 5-phosphate biosynthesis in Amycolatopsis pithecellobii

Class: Metabolic intermediate biosynthesis. Proteins placed by automatic annotation (unreviewed entries).

Sub-pathway: 1-deoxy-D-xylulose 5-phosphate from D-glyceraldehyde 3-phosphate and pyruvate
Step 1 of 1: 1-deoxy-D-xylulose-5-phosphate synthase (EC 2.2.1.7). Genes: dxs (GKO32_08290, A0A6N7YM07)
  D-glyceraldehyde 3-phosphate + pyruvate + H(+) = 1-deoxy-D-xylulose 5-phosphate + CO2 [RHEA:12605]
